One subsystem of Psychrobacter_glaciei_S2_bc02_testmultiplegenomes (TheMEMOLab/SalmonMicrobialGenomeAtlas_SMGA), a genome-scale metabolic model of Psychrobacter glaciei: 6 reactions and 10 genes.

1. Alanine Racemase, EC 5.1.1.1
   L-alanine <=> D-alanine  (cytosol)
   Genes: Psychrobacter_glaciei_S2_bc02__testmultiplegenomes.RAST.CDS.669

2. D-alanine--D-alanine ligase (EC 6.3.2.4)
   2 D-alanine + ATP => ADP + D-Alanyl-D-alanine + H+ + phosphate  (cytosol)
   Genes: Psychrobacter_glaciei_S2_bc02__testmultiplegenomes.RAST.CDS.1401

3. L-Asparagine Amidohydrolase / Cyanoamino Acid Metabolism / Nitrogen Metabolism Ec:3.5.1.1 Ec:3.5.1.38
   L-asparagine + H2O => L-aspartate + Ammonium  (cytosol)
   Genes: Psychrobacter_glaciei_S2_bc02__testmultiplegenomes.RAST.CDS.971 or Psychrobacter_glaciei_S2_bc02__testmultiplegenomes.RAST.CDS.972

4. Argininosuccinate Synthase, EC 6.3.4.5
   L-aspartate + ATP + L-citrulline => AMP + N(omega)-(L-Arginino)succinate + H+ + Diphosphate  (cytosol)
   Genes: Psychrobacter_glaciei_S2_bc02__testmultiplegenomes.RAST.CDS.1196

5. Argininosuccinate Lyase, EC 4.3.2.1
   N(omega)-(L-Arginino)succinate <=> L-arginine + Fumarate  (cytosol)
   Genes: Psychrobacter_glaciei_S2_bc02__testmultiplegenomes.RAST.CDS.2117

6. Aspartate Transaminase, EC 2.6.1.1
   2-Oxoglutarate + L-aspartate <=> L-glutamate + Oxaloacetate  (cytosol)
   Genes: Psychrobacter_glaciei_S2_bc02__testmultiplegenomes.RAST.CDS.170 or Psychrobacter_glaciei_S2_bc02__testmultiplegenomes.RAST.CDS.210 or (Psychrobacter_glaciei_S2_bc02__testmultiplegenomes.RAST.CDS.695 or Psychrobacter_glaciei_S2_bc02__testmultiplegenomes.RAST.CDS.1052)

Subsystem: Alanine and aspartate metabolism